EMBL GEMs Rhodococcus maanshanensis NBRC 100610: Cofactor and Prosthetic Group Biosynthesis
Organism: Rhodococcus maanshanensis NBRC 100610
126 reactions and 122 genes.
The model file names no subsystems; reactions are grouped by the subsystem or pathway that their identifiers have in BiGG, VMH, KEGG or MetaCyc, so a group may be only a fragment of its pathway.

1. 4-amino-4-deoxychorismate synthase (ADCS), EC 2.6.1.85
   Chorismate + L-Glutamine -> 4-amino-4-deoxychorismate + L-Glutamate  (cytosol)
   Genes: WP_027502147.1 and WP_072754220.1

2. 4-aminobenzoate synthase (ADCL), EC 4.1.3.38
   4-amino-4-deoxychorismate -> 4-Aminobenzoate + H+ + Pyruvate  (cytosol)
   Genes: WP_072754170.1 or WP_083576659.1

3. Dihydropteroate synthase (DHPS2), EC 2.5.1.15
   4-Aminobenzoate + 6-hydroxymethyl-dihydropterin pyrophosphate -> Dihydropteroate + Diphosphate  (cytosol)
   Genes: WP_072749621.1 or WP_072750612.1

4. Dihydrofolate synthase (DHFS), EC 6.3.2.17
   ATP + Dihydropteroate + L-Glutamate -> ADP + 7,8-Dihydrofolate + H+ + Phosphate  (cytosol)
   Genes: WP_072751041.1

5. Dihydrofolate reductase (DHFR), EC 1.5.1.3
   7,8-Dihydrofolate + H+ + NADPH <-> NADP+ + 5,6,7,8-Tetrahydrofolate  (cytosol)
   Genes: WP_072751719.1

6. 1-deoxy-D-xylulose 5-phosphate synthase (DXPS), EC 2.2.1.7
   Glyceraldehyde 3-phosphate + H+ + Pyruvate -> CO2 + 1-deoxy-D-xylulose 5-phosphate  (cytosol)
   Genes: WP_072753645.1

7. 1-deoxy-D-xylulose reductoisomerase (DXPRIi), EC 1.1.1.267
   1-deoxy-D-xylulose 5-phosphate + H+ + NADPH -> 2-C-methyl-D-erythritol 4-phosphate + NADP+  (cytosol)
   Genes: WP_072750073.1

8. 2-C-methyl-D-erythritol 4-phosphate cytidylyltransferase (MEPCT), EC 2.7.7.60
   2-C-methyl-D-erythritol 4-phosphate + CTP + H+ -> 4-(cytidine 5'-diphospho)-2-C-methyl-D-erythritol + Diphosphate  (cytosol)
   Genes: WP_072750575.1

9. 4-(cytidine 5'-diphospho)-2-C-methyl-D-erythritol kinase (CDPMEK), EC 2.7.1.148
   4-(cytidine 5'-diphospho)-2-C-methyl-D-erythritol + ATP -> 2-phospho-4-(cytidine 5'-diphospho)-2-C-methyl-D-erythritol + ADP + H+  (cytosol)
   Genes: WP_072749447.1

10. 2-C-methyl-D-erythritol 2,4-cyclodiphosphate synthase (MECDPS), EC 4.6.1.12
   2-phospho-4-(cytidine 5'-diphospho)-2-C-methyl-D-erythritol -> 2-C-methyl-D-erythritol 2,4-cyclodiphosphate + CMP  (cytosol)
   Genes: WP_072750576.1

11. 2C-methyl-D-erythritol 2,4 cyclodiphosphate dehydratase (MECDPDH2)
   2-C-methyl-D-erythritol 2,4-cyclodiphosphate + NADH -> 1-hydroxy-2-methyl-2-(E)-butenyl 4-diphosphate + H2O + NAD+  (cytosol)
   Genes: WP_027499323.1 or WP_072750943.1

12. 1-hydroxy-2-methyl-2-(E)-butenyl 4-diphosphate reductase (dmpp) (DMPPS), EC 1.17.1.2
   H+ + 1-hydroxy-2-methyl-2-(E)-butenyl 4-diphosphate + NADH -> Dimethylallyl diphosphate + H2O + NAD+  (cytosol)
   Genes: WP_027501022.1 or WP_072752186.1

13. Dimethylallyltranstransferase (DMATT), EC 2.5.1.1
   Dimethylallyl diphosphate + Isopentenyl diphosphate -> Geranyl diphosphate + Diphosphate  (cytosol)
   Genes: WP_027500672.1 or WP_083576689.1

14. Geranyltranstransferase (GRTT), EC 2.5.1.10
   Geranyl diphosphate + Isopentenyl diphosphate -> Farnesyl diphosphate + Diphosphate  (cytosol)
   Genes: WP_027500672.1 or WP_072749536.1 or WP_072751649.1 or WP_083576689.1

15. Octaprenyl pyrophosphate synthase (OCTDPS), EC 2.5.1.90
   Farnesyl diphosphate + 5 Isopentenyl diphosphate -> All-trans-Octaprenyl diphosphate + 5 Diphosphate  (cytosol)
   Genes: WP_027500672.1

16. 1,4-dihydroxy-2-naphthoate octaprenyltransferase (DHNAOT)
   1,4-Dihydroxy-2-naphthoate + All-trans-Octaprenyl diphosphate -> 2-Demethylmenaquinone 8 + CO2 + H+ + Diphosphate  (cytosol)
   Genes: WP_072750265.1

17. S-adenosylmethione:2-demethylmenaquinone methyltransferase (AMMQT8_2)
   2-Demethylmenaquinone 8 + S-Adenosyl-L-methionine -> S-Adenosyl-L-homocysteine + H+ + Menaquinone 8  (cytosol)
   Genes: WP_027502742.1 or WP_072750357.1 or WP_072752511.1

18. Isopentenyl-diphosphate D-isomerase (IPDDI), EC 5.3.3.2
   Isopentenyl diphosphate <-> Dimethylallyl diphosphate  (cytosol)
   Genes: WP_072749877.1

19. 1-hydroxy-2-methyl-2-(E)-butenyl 4-diphosphate reductase (ipdp) (IPDPS), EC 1.17.1.2
   H+ + 1-hydroxy-2-methyl-2-(E)-butenyl 4-diphosphate + NADH -> H2O + Isopentenyl diphosphate + NAD+  (cytosol)
   Genes: WP_027501022.1 or WP_072752186.1

20. Pyridoxine 5'-phosphate synthase (PDX5PS)
   1-deoxy-D-xylulose 5-phosphate + NAD+ + O-Phospho-4-hydroxy-L-threonine -> CO2 + H+ + 2 H2O + NADH + Pyridoxine 5'-phosphate + Phosphate  (cytosol)

21. Pyridoxine 5'-phosphate oxidase (PDX5POi), EC 1.4.3.5
   O2 + Pyridoxine 5'-phosphate -> Hydrogen peroxide + Pyridoxal 5'-phosphate  (cytosol)
   Genes: WP_072749450.1 or WP_072751545.1

22. Alanine transaminase (ALATA_L2)
   L-Alanine + Pyridoxal 5'-phosphate -> Pyridoxamine 5'-phosphate + Pyruvate  (cytosol)

23. Hypothetical enyme (HYPOE), EC 3.1.3.74
   H2O + Pyridoxamine 5'-phosphate -> Phosphate + Pyridoxamine  (cytosol)
   Genes: WP_072753519.1

24. Pyridoxamine 5'-phosphate oxidase (PYAM5PO), EC 1.4.3.5
   H2O + O2 + Pyridoxamine 5'-phosphate -> Hydrogen peroxide + Ammonium + Pyridoxal 5'-phosphate  (cytosol)
   Genes: WP_072749450.1 or WP_072751545.1

25. Pyridoxal 5-phosphate phosphatase (PYDXPP), EC 3.1.3.74
   H2O + Pyridoxal 5'-phosphate -> Phosphate + Pyridoxal  (cytosol)
   Genes: WP_072750824.1 or WP_072751660.1 or WP_072753519.1

26. Pyridoxal kinase (PYDXK), EC 2.7.1.35
   ATP + Pyridoxal -> ADP + H+ + Pyridoxal 5'-phosphate  (cytosol)

27. Pyridoxine 5-phosphate phosphatase (PDXPP), EC 3.1.3.74
   H2O + Pyridoxine 5'-phosphate -> Phosphate + Pyridoxine  (cytosol)
   Genes: WP_072750824.1 or WP_072751660.1 or WP_072753519.1

28. Thiazole phosphate synthesis (THZPSN)
   ATP + L-Cysteine + 1-deoxy-D-xylulose 5-phosphate + L-Tyrosine -> 4-Methyl-5-(2-phosphoethyl)-thiazole + L-Alanine + AMP + CO2 + H+ + H2O + Diphosphate + 4-Hydroxy-benzyl alcohol  (cytosol)
   Genes: WP_072753497.1 or WP_072753498.1 or WP_081830439.1

29. Thiamine-phosphate diphosphorylase (TMPPP), EC 2.5.1.3
   2-Methyl-4-amino-5-hydroxymethylpyrimidine diphosphate + 4-Methyl-5-(2-phosphoethyl)-thiazole + H+ -> Diphosphate + Thiamin monophosphate  (cytosol)
   Genes: WP_072753496.1

30. Thiamine-phosphate kinase (TMPK), EC 2.7.4.16
   ATP + Thiamin monophosphate -> ADP + Thiamine diphosphate  (cytosol)
   Genes: WP_083576519.1

31. 2-oxoglutarate decarboxylase (OXGDC2), EC 4.1.1.71
   2-Oxoglutarate + H+ + Thiamine diphosphate -> CO2 + Succinate semialdehyde-thiamin diphosphate anion  (cytosol)
   Genes: WP_072753726.1

32. 2-succinyl-6-hydroxy-2,4-cyclohexadiene 1-carboxylate synthase (SHCHCS2)
   Isochorismate + Succinate semialdehyde-thiamin diphosphate anion -> 2-Succinyl-6-hydroxy-2,4-cyclohexadiene-1-carboxylate + Pyruvate + Thiamine diphosphate  (cytosol)
   Genes: WP_072753726.1

33. O-succinylbenzoate-CoA synthase (SUCBZS), EC 4.2.1.113
   2-Succinyl-6-hydroxy-2,4-cyclohexadiene-1-carboxylate -> H2O + O-Succinylbenzoate  (cytosol)
   Genes: WP_072753739.1

34. O-succinylbenzoate-CoA ligase (SUCBZL), EC 6.2.1.26
   ATP + CoA + O-Succinylbenzoate -> AMP + Diphosphate + O-Succinylbenzoyl-CoA  (cytosol)
   Genes: WP_072750261.1 or WP_072754276.1

35. Naphthoate synthase (NPHS), EC 4.1.3.36
   O-Succinylbenzoyl-CoA -> CoA + 1,4-Dihydroxy-2-naphthoate  (cytosol)
   Genes: WP_027500684.1 or WP_072754073.1

36. Glutamyl-tRNA synthetase (GLUTRS), EC 6.1.1.24
   ATP + L-Glutamate + TRNA (Glu) -> AMP + L-Glutamyl-tRNA(Glu) + Diphosphate  (cytosol)
   Genes: WP_083576956.1

37. Glutamyl-tRNA reductase (GLUTRR), EC 1.2.1.70
   L-Glutamyl-tRNA(Glu) + H+ + NADPH -> L-Glutamate 1-semialdehyde + NADP+ + TRNA (Glu)  (cytosol)
   Genes: WP_072750305.1

38. Glutamate-1-semialdehyde aminotransferase (G1SAT), EC 5.4.3.8
   L-Glutamate 1-semialdehyde <-> 5-Amino-4-oxopentanoate  (cytosol)
   Genes: WP_072750284.1

39. Porphobilinogen synthase (PPBNGS), EC 4.2.1.24
   2 5-Amino-4-oxopentanoate -> H+ + 2 H2O + Porphobilinogen  (cytosol)
   Genes: WP_072750303.1

40. Hydroxymethylbilane synthase (HMBS), EC 4.3.1.8
   H2O + 4 Porphobilinogen -> Hydroxymethylbilane + 4 Ammonium  (cytosol)
   Genes: WP_072750304.1

41. Uroporphyrinogen-III synthase (UPP3S), EC 4.2.1.75
   Hydroxymethylbilane -> H2O + Uroporphyrinogen III  (cytosol)
   Genes: WP_027500753.1

42. Uroporphyrinogen methyltransferase (UPP3MT), EC 2.1.1.107
   2 S-Adenosyl-L-methionine + Uroporphyrinogen III -> 2 S-Adenosyl-L-homocysteine + Dihydrosirohydrochlorin + H+  (cytosol)
   Genes: WP_072752681.1

43. Sirohydrochlorin dehydrogenase (NAD) (SHCHD2), EC 1.3.1.76
   Dihydrosirohydrochlorin + NAD+ -> H+ + NADH + Sirohydrochlorin  (cytosol)
   Genes: WP_072752681.1

44. Sirohydrochlorin ferrochelatase (SHCHF), EC 4.99.1.4
   Fe2+ + Sirohydrochlorin -> 3 H+ + Siroheme  (cytosol)
   Genes: WP_072752681.1

45. SHCHD3
   Dihydrosirohydrochlorin + NAD+ -> H+ + NADH + Sirohydrochlorin 2  (cytosol)
   Genes: WP_072752681.1

46. Uroporphyrinogen decarboxylase (uroporphyrinogen III) (UPPDC1), EC 4.1.1.37
   4 H+ + Uroporphyrinogen III -> 4 CO2 + Coproporphyrinogen III  (cytosol)
   Genes: WP_072751268.1

47. Coproporphyrinogen oxidase (O2 required) (CPPPGO), EC 1.3.3.3
   Coproporphyrinogen III + 2 H+ + O2 -> 2 CO2 + 2 H2O + Protoporphyrinogen IX  (cytosol)
   Genes: WP_072751007.1

48. Protoporphyrinogen oxidase (aerobic) (PPPGO), EC 1.3.3.4
   1.5 O2 + Protoporphyrinogen IX -> 3 H2O + Protoporphyrin  (cytosol)
   Genes: WP_072751269.1 or WP_072751517.1

49. Ferrochelatase (FCLT), EC 4.99.1.1
   Fe2+ + Protoporphyrin -> 2 H+ + Protoheme  (cytosol)
   Genes: WP_072751969.1

50. O-Phospho-4-hydroxy-L-threonine:2-oxoglutarate aminotransferase (OHPBAT), EC 2.6.1.52
   L-Glutamate + 2-Oxo-3-hydroxy-4-phosphobutanoate <-> 2-Oxoglutarate + O-Phospho-4-hydroxy-L-threonine  (cytosol)
   Genes: WP_027500951.1

51. 4-Hydroxy-L-threonine synthase (4HTHRS), EC 4.2.3.1
   H2O + O-Phospho-4-hydroxy-L-threonine -> 4-Hydroxy-L-threonine + Phosphate  (cytosol)
   Genes: WP_072753550.1

52. 4-Hydroxy-L-threonine kinase (4HTHRK), EC 2.7.1
   4-Hydroxy-L-threonine + ATP -> ADP + H+ + O-Phospho-4-hydroxy-L-threonine  (cytosol)

53. S-adenosylmethione:2-demthylmenaquinole methyltransferase (menaquinone 8) (AMMQLT8), EC 2.1.1.163
   2-Demethylmenaquinol 8 + S-Adenosyl-L-methionine -> S-Adenosyl-L-homocysteine + H+ + Menaquinol 8  (cytosol)
   Genes: WP_072750357.1 or WP_072752188.1 or WP_072752511.1

54. Aspartate 1-decarboxylase (ASP1DC), EC 4.1.1.15
   L-Aspartate + H+ -> Beta-Alanine + CO2  (cytosol)
   Genes: WP_027500490.1

55. Pantothenate synthase (PANTS), EC 6.3.2.1
   Beta-Alanine + ATP + (R)-Pantoate -> AMP + H+ + (R)-Pantothenate + Diphosphate  (cytosol)
   Genes: WP_072750541.1

56. Pantothenate kinase (PNTK), EC 2.7.1.33
   ATP + (R)-Pantothenate -> D-4'-Phosphopantothenate + ADP + H+  (cytosol)
   Genes: WP_072749537.1 or WP_072750542.1

57. Phosphopantothenate-cysteine ligase (PPNCL2), EC 6.3.2.5
   D-4'-Phosphopantothenate + CTP + L-Cysteine -> N-((R)-4-Phosphopantothenoyl)-L-cysteine + CMP + H+ + Diphosphate  (cytosol)
   Genes: WP_083576665.1

58. Phosphopantothenoylcysteine decarboxylase (PPCDC), EC 4.1.1.36
   N-((R)-4-Phosphopantothenoyl)-L-cysteine + H+ -> CO2 + Pantetheine 4'-phosphate  (cytosol)
   Genes: WP_083576665.1

59. Pantetheine-phosphate adenylyltransferase (PTPATi), EC 2.7.7.3
   ATP + H+ + Pantetheine 4'-phosphate -> Dephospho-CoA + Diphosphate  (cytosol)
   Genes: WP_072750127.1

60. Dephospho-CoA kinase (DPCOAK), EC 2.7.1.24
   ATP + Dephospho-CoA -> ADP + CoA + H+  (cytosol)
   Genes: WP_072752184.1

61. L-aspartate oxidase (ASPO5), EC 1.5.99
   L-Aspartate + Fumarate -> H+ + Iminoaspartate + Succinate  (cytosol)
   Genes: WP_072751577.1

62. Quinolinate synthase (QULNS), EC 2.5.1.72
   Dihydroxyacetone phosphate + Iminoaspartate -> 2 H2O + Phosphate + Quinolinate  (cytosol)
   Genes: WP_072751578.1

63. Nicotinate-nucleotide diphosphorylase (carboxylating) (NNDPR), EC 2.4.2.19
   2 H+ + 5-Phospho-alpha-D-ribose 1-diphosphate + Quinolinate -> CO2 + Nicotinate D-ribonucleotide + Diphosphate  (cytosol)
   Genes: WP_072751576.1

64. Biotin synthase (ala-L producing) (BTS2)
   L-Cysteine + Dethiobiotin -> L-Alanine + Biotin + 2 H+  (cytosol)
   Genes: WP_072751580.1

65. Biotin synthase (BTS3r), EC 2.8.1.6
   Dethiobiotin + 2 Sulfur <-> Biotin + Hydrogen sulfide  (cytosol)
   Genes: WP_072751580.1

66. Cobinamide adenyltransferase (CBIAT), EC 2.5.1.17
   ATP + Cobinamide + H+ <-> Adenosyl cobinamide + Inorganic triphosphate  (cytosol)
   Genes: WP_072752677.1

67. Cob(I)alamin adenosyltransferase (CBLAT), EC 2.5.1.17
   ATP + Cob(I)alamin + H+ <-> Adenosylcobalamin + Inorganic triphosphate  (cytosol)
   Genes: WP_072752677.1

68. Cobinamide adenyltransferase (CBIAT_DELETE)
   ATP + Cobinamide + H2O -> Adenosyl cobinamide + Phosphate + Diphosphate  (cytosol)

69. Cob(I)alamin adenosyltransferase (CBLAT_DELETE), EC 2.5.1.17
   ATP + Cob(I)alamin + H2O -> Adenosylcobalamin + Phosphate + Diphosphate  (cytosol)

70. 3,4-Dihydroxy-2-butanone-4-phosphate synthase (DB4PS), EC 4.1.99.12
   D-Ribulose 5-phosphate -> 3,4-dihydroxy-2-butanone 4-phosphate + Formate + H+  (cytosol)

71. Riboflavin synthase (RBFSa), EC 2.5.1.78
   4-(1-D-Ribitylamino)-5-aminouracil + 3,4-dihydroxy-2-butanone 4-phosphate -> 6,7-Dimethyl-8-(1-D-ribityl)lumazine + 2 H2O + Phosphate  (cytosol)
   Genes: WP_072750704.1 or (WP_027499691.1 and WP_072752076.1)

72. Riboflavin synthase (RBFSb), EC 2.5.1.9
   2 6,7-Dimethyl-8-(1-D-ribityl)lumazine -> 4-(1-D-Ribitylamino)-5-aminouracil + Riboflavin  (cytosol)
   Genes: WP_072750704.1 or (WP_027499691.1 and WP_072752076.1)

73. Flavin reductase (NAD) (FLVRx), EC 1.5.1.41
   H+ + NADH + Riboflavin -> NAD+ + Reduced riboflavin  (cytosol)
   Genes: WP_083576751.1

74. Riboflavin kinase (RBFK), EC 2.7.1.26
   ATP + Riboflavin -> ADP + FMN + H+  (cytosol)
   Genes: WP_072753867.1 or WP_072754003.1

75. FMN adenylyltransferase (FMNAT), EC 2.7.7.2
   ATP + FMN + H+ -> FAD + Diphosphate  (cytosol)
   Genes: WP_072753867.1

76. FMN reductase (FMNRx), EC 1.5.1.42
   FMN + H+ + NADH -> Reduced FMN + NAD+  (cytosol)
   Genes: WP_072750000.1 or WP_072751194.1 or WP_083576751.1

77. FMN reductase (FMNRx2), EC 1.5.1.39
   FMN + H+ + NADPH -> Reduced FMN + NADP+  (cytosol)
   Genes: WP_072750000.1 or WP_083576751.1

78. Erythrose 4-phosphate dehydrogenase (E4PD), EC 1.2.1.72
   D-Erythrose 4-phosphate + H2O + NAD+ <-> 4-Phospho-D-erythronate + 2 H+ + NADH  (cytosol)

79. Erythronate 4-phosphate (4per) dehydrogenase (PERD), EC 1.1.1.290
   4-Phospho-D-erythronate + NAD+ <-> H+ + NADH + 2-Oxo-3-hydroxy-4-phosphobutanoate  (cytosol)

80. FAD reductase (FADRx), EC 1.5.1.45
   FAD + H+ + NADH -> FADH2 + NAD+  (cytosol)
   Genes: WP_072753024.1 or WP_083576751.1

81. Fe(III) reduction (FE3Ri)
   FADH2 + 2 Fe3+ -> FAD + 2 Fe2+ + 2 H+  (cytosol)
   Genes: WP_083576751.1

82. ISC [2Fe-2S] Synthesis II (I2FE2SS2)
   FADH2 + 2 Fe2+ + 2 IscS with bound sulfur + IscU with bound [2Fe-2S] cluster -> FAD + 6 H+ + 2 IscS sulfur acceptor protein + IscU with two bound [2Fe-2S] clusters  (cytosol)

83. ISC Cysteine desulfuration (ICYSDS)
   L-Cysteine + IscS sulfur acceptor protein -> L-Alanine + IscS with bound sulfur  (cytosol)
   Genes: WP_072750212.1

84. ISC [2Fe-2S] regeneration (I2FE2SR)
   [2Fe-1S] desulfurated iron-sulfur cluster + IscS with bound sulfur + IscU scaffold protein -> 4 H+ + IscS sulfur acceptor protein + IscU with bound [2Fe-2S] cluster  (cytosol)

85. ISC [2Fe-2S] Transfer (I2FE2ST)
   4 H+ + IscU with bound [2Fe-2S] cluster -> [2Fe-2S] iron-sulfur cluster + IscU scaffold protein  (cytosol)
   Genes: WP_027500065.1 and WP_072752018.1

86. Biotin synthase (BTS5)
   [2Fe-2S] iron-sulfur cluster + S-Adenosyl-L-methionine + Dethiobiotin -> [2Fe-1S] desulfurated iron-sulfur cluster + Biotin + 5'-Deoxyadenosine + H+ + L-Methionine  (cytosol)

87. 5'-deoxyadenosine nuclosidase (5DOAN)
   5'-Deoxyadenosine + H2O -> 5'-deoxyribose + Adenine  (cytosol)

88. ISC [4Fe-4S] Reduction (I4FE4SR)
   FADH2 + 2 H+ + IscU with two bound [2Fe-2S] clusters -> FAD + IscU with bound [4Fe-4S] cluster  (cytosol)
   Genes: WP_072752018.1

89. ISC [4Fe-4S] Transfer (I4FE4ST)
   4 H+ + IscU with bound [4Fe-4S] cluster -> [4Fe-4S] iron-sulfur cluster + IscU scaffold protein  (cytosol)
   Genes: WP_027500065.1 and WP_072752018.1

90. Lipoate synthase (LIPOS)
   [4Fe-4S] iron-sulfur cluster + 2 S-Adenosyl-L-methionine + H+ + NAD+ + Octanoate (protein bound) -> [2Fe-2S] iron-sulfur cluster + 2 5'-Deoxyadenosine + 2 Fe2+ + Lipoate (protein bound) + 2 L-Methionine + NADH  (cytosol)
   Genes: WP_072753827.1

91. GDP diphosphokinase (GDPDPK), EC 2.7.6.5
   ATP + GDP -> AMP + H+ + Guanosine 3',5'-bis(diphosphate)  (cytosol)

92. Guanosine-3',5'-bis(diphosphate) 3'-diphosphatase (PPGPPDP), EC 3.1.7.2
   H2O + Guanosine 3',5'-bis(diphosphate) -> GDP + Diphosphate  (cytosol)
   Genes: WP_072749478.1

93. Glutathione oxidoreductase (GTHOr), EC 1.8.1.7
   Oxidized glutathione + H+ + NADPH <-> 2 Reduced glutathione + NADP+  (cytosol)
   Genes: WP_072752667.1 or WP_072754091.1

94. Formaldehyde glutathione ligase (spontaneous) (FALGTHLs), EC 4.4.1.22
   Formaldehyde + Reduced glutathione <-> Hydroxymethylglutathione  (cytosol)
   Genes: none (spontaneous)

95. Formaldehyde dehydrogenase (FALDH2), EC 1.1.1, 1.1.1.284
   Hydroxymethylglutathione + NAD+ <-> S-Formylglutathione + H+ + NADH  (cytosol)
   Genes: WP_072750925.1 or WP_072753924.1

96. S-Formylglutathione hydralase (SFGTHi), EC 3.1.2.12
   S-Formylglutathione + H2O -> Formate + Reduced glutathione + H+  (cytosol)
   Genes: WP_072750406.1 or WP_072752056.1 or WP_072753731.1

97. GTP cyclohydrolase I (GTPCI), EC 3.5.4.16
   GTP + H2O -> 2-Amino-4-hydroxy-6-(erythro-1,2,3-trihydroxypropyl)dihydropteridine triphosphate + Formate + H+  (cytosol)
   Genes: WP_072750611.1

98. Dihydroneopterin triphosphate pyrophosphatase (DNTPPA), EC 3.6.1.67
   2-Amino-4-hydroxy-6-(erythro-1,2,3-trihydroxypropyl)dihydropteridine triphosphate + H2O -> Dihydroneopterin monophosphate + H+ + Diphosphate  (cytosol)
   Genes: WP_072750153.1 or WP_072750229.1 or WP_072750299.1 or WP_072751031.1 or WP_072752264.1

99. Dihydroneopterin monophosphate dephosphorylase (DNMPPA), EC 3.6.1.-
   Dihydroneopterin monophosphate + H2O -> Dihydroneopterin + Phosphate  (cytosol)
   Genes: WP_072750299.1 or WP_072751031.1 or WP_072752264.1 or WP_083576730.1

100. Dihydroneopterin aldolase reversible (DHNPA2r), EC 4.1.2.25
   Dihydroneopterin <-> 6-hydroxymethyl dihydropterin + Glycolaldehyde  (cytosol)
   Genes: WP_072750537.1

101. 6-hydroxymethyl-dihydropterin pyrophosphokinase (HPPK2), EC 2.7.6.3
   6-hydroxymethyl dihydropterin + ATP -> 6-hydroxymethyl-dihydropterin pyrophosphate + AMP + H+  (cytosol)

102. GTP cyclohydrolase II (25drapp) (GTPCII2), EC 3.5.4.25
   GTP + 3 H2O -> 2,5-Diamino-6-(ribosylamino)-4-(3H)-pyrimidinone 5'-phosphate + Formate + 2 H+ + Diphosphate  (cytosol)

103. Diaminohydroxyphosphoribosylaminopryrimidine deaminase (25drapp) (DHPPDA2), EC 3.5.4.26
   2,5-Diamino-6-(ribosylamino)-4-(3H)-pyrimidinone 5'-phosphate + H+ + H2O -> 5-Amino-6-(5'-phosphoribosylamino)uracil + Ammonium  (cytosol)
   Genes: WP_072752078.1

104. 5-amino-6-(5-phosphoribosylamino)uracil reductase (APRAUR), EC 1.1.1.193
   5-Amino-6-(5'-phosphoribosylamino)uracil + H+ + NADPH -> 5-Amino-6-(5'-phosphoribitylamino)uracil + NADP+  (cytosol)
   Genes: WP_072751277.1

105. Pyrimidine phosphatase (PMDPHT), EC 3.1.3.-
   5-Amino-6-(5'-phosphoribitylamino)uracil + H2O -> 4-(1-D-Ribitylamino)-5-aminouracil + Phosphate  (cytosol)

106. GTP diphosphokinase (GTPDPK), EC 2.7.6.5
   ATP + GTP -> AMP + Guanosine 3'-diphosphate 5'-triphosphate + H+  (cytosol)
   Genes: WP_072751306.1 or WP_072751869.1

107. Guanosine 3'-diphosphate 5'-triphosphate 3'-diphosphatase (GDPTPDP), EC 3.1.7.2
   Guanosine 3'-diphosphate 5'-triphosphate + H2O -> GTP + Diphosphate  (cytosol)
   Genes: WP_072749478.1

108. Hydroxymethylpyrimidine kinase (ATP) (HMPK1), EC 2.7.1.49
   4-Amino-5-hydroxymethyl-2-methylpyrimidine + ATP -> 4-Amino-2-methyl-5-phosphomethylpyrimidine + ADP + H+  (cytosol)
   Genes: WP_072753503.1

109. Phosphomethylpyrimidine kinase (PMPK), EC 2.7.4.7
   4-Amino-2-methyl-5-phosphomethylpyrimidine + ATP -> 2-Methyl-4-amino-5-hydroxymethylpyrimidine diphosphate + ADP  (cytosol)
   Genes: WP_072753503.1

110. Isochorismate synthase (ICHORS), EC 5.4.4.2
   Chorismate <-> Isochorismate  (cytosol)
   Genes: WP_072753600.1

111. Isochorismatase (ICHORT), EC 3.3.2.1
   H2O + Isochorismate -> 2,3-Dihydro-2,3-dihydroxybenzoate + Pyruvate  (cytosol)
   Genes: WP_072752058.1

112. 2,3-dihydro-2,3-dihydroxybenzoate dehydrogenase (DHBD), EC 1.3.1.28
   2,3-Dihydro-2,3-dihydroxybenzoate + NAD+ <-> 2,3-Dihydroxybenzoate + H+ + NADH  (cytosol)
   Genes: WP_072752731.1 or WP_083576557.1

113. 2,3-dihydroxybenzoate adenylate synthase (DHBS), EC 2.7.7.58
   2,3-Dihydroxybenzoate + ATP + H+ -> (2,3-Dihydroxybenzoyl)adenylate + Diphosphate  (cytosol)
   Genes: WP_072754356.1

114. Enterochelin synthase (ENTCS)
   3 (2,3-Dihydroxybenzoyl)adenylate + 3 L-seryl-AMP -> 6 AMP + Enterochelin + 9 H+  (cytosol)
   Genes: WP_072752375.1

115. Lipoyl(octanoyl) transferase (LIPOCT)
   H+ + Octanoyl-ACP (n-C8:0ACP) -> Acyl carrier protein + Octanoate (protein bound)  (cytosol)
   Genes: WP_072753828.1

116. 3-methyl-2-oxobutanoate hydroxymethyltransferase (MOHMT), EC 2.1.2.11
   3-Methyl-2-oxobutanoate + H2O + 5,10-Methylenetetrahydrofolate -> 2-Dehydropantoate + 5,6,7,8-Tetrahydrofolate  (cytosol)
   Genes: WP_072753818.1

117. 2-dehydropantoate 2-reductase (DPR), EC 1.1.1.169
   2-Dehydropantoate + H+ + NADPH -> NADP+ + (R)-Pantoate  (cytosol)

118. NAD diphosphatase (NADDP), EC 3.6.1.9
   H2O + NAD+ -> AMP + 2 H+ + NMN  (cytosol)
   Genes: WP_072752425.1 or WP_083576531.1

119. Nicotinamide-nucleotide adenylyltransferase (NMNAT), EC 2.7.7.18
   ATP + H+ + NMN -> NAD+ + Diphosphate  (cytosol)
   Genes: WP_037177135.1

120. NAD kinase (NADK), EC 2.7.1.23
   ATP + NAD+ -> ADP + H+ + NADP+  (cytosol)
   Genes: WP_072749697.1

121. NAD nucleosidase (NADN), EC 3.5.1.-
   H2O + NAD+ -> ADPribose + H+ + Nicotinamide  (cytosol)

122. Nicotinamidase (NNAM), EC 3.5.1.19
   H2O + Nicotinamide -> Nicotinate + Ammonium  (cytosol)
   Genes: WP_072750324.1 or WP_072753429.1

123. Nicotinic acid mononucleotide pyrophosphorylase (NAMNPP), EC 6.3.4.21
   ATP + H2O + Nicotinate + 5-Phospho-alpha-D-ribose 1-diphosphate -> ADP + Nicotinate D-ribonucleotide + Phosphate + Diphosphate  (cytosol)
   Genes: WP_083576861.1

124. NAD synthase (nh3) (NADS1), EC 6.3.1.5
   ATP + Deamino-NAD+ + Ammonium -> AMP + H+ + NAD+ + Diphosphate  (cytosol)
   Genes: WP_027499144.1 or WP_072749875.1

125. Ribosylnicotinamide kinase (RNMK), EC 2.7.1.22
   ATP + N Ribosylnicotinamide C11H15N2O5 -> ADP + H+ + NMN  (cytosol)
   Genes: WP_072750564.1

126. (L-seryl)adenylate synthase (SERASr)
   ATP + H+ + L-Serine <-> Diphosphate + L-seryl-AMP  (cytosol)
   Genes: WP_083576509.1

Genes: WP_072753550.1, WP_072754170.1, WP_083576659.1, WP_027502147.1, WP_072754220.1, WP_072750357.1, WP_072752188.1, WP_072752511.1, WP_027502742.1, WP_072751277.1, WP_027500490.1, WP_072751577.1, WP_072751580.1, WP_072752677.1, WP_072749447.1, WP_072751007.1, WP_072752731.1, WP_083576557.1, WP_072754356.1, WP_072751719.1, WP_072751041.1, WP_072750265.1, WP_072750537.1, WP_072752078.1, WP_072749621.1, WP_072750612.1, WP_027500672.1, WP_083576689.1, WP_027501022.1, WP_072752186.1, WP_072750299.1, WP_072751031.1, WP_072752264.1, WP_083576730.1, WP_072750153.1, WP_072750229.1, WP_072752184.1, WP_072750073.1, WP_072753645.1, WP_072752375.1, WP_072753024.1, WP_083576751.1, WP_072750925.1, WP_072753924.1, WP_072751969.1, WP_072753867.1, WP_072750000.1, WP_072751194.1, WP_072750284.1, WP_072749478.1, WP_072750305.1, WP_083576956.1, WP_072749536.1, WP_072751649.1, WP_072752667.1, WP_072754091.1, WP_072750611.1, WP_072751306.1, WP_072751869.1, WP_072750304.1, WP_072753503.1, WP_072753519.1, WP_027500065.1, WP_072752018.1, WP_072753600.1, WP_072752058.1, WP_072750212.1, WP_072749877.1, WP_072753828.1, WP_072753827.1, WP_027499323.1, WP_072750943.1, WP_072750576.1, WP_072750575.1, WP_072753818.1, WP_072752425.1, WP_083576531.1, WP_072749697.1, WP_027499144.1, WP_072749875.1, WP_083576861.1, WP_037177135.1, WP_072750324.1, WP_072753429.1, WP_072751576.1, WP_027500684.1, WP_072754073.1, WP_027500951.1, WP_072753726.1, WP_072750541.1, WP_072749450.1, WP_072751545.1, WP_072750824.1, WP_072751660.1, WP_072749537.1, WP_072750542.1, WP_072750303.1, WP_083576665.1, WP_072751269.1, WP_072751517.1, WP_072750127.1, WP_072751578.1, WP_072754003.1, WP_072750704.1, WP_027499691.1, WP_072752076.1, WP_072750564.1, WP_083576509.1, WP_072750406.1, WP_072752056.1, WP_072753731.1, WP_072752681.1, WP_072750261.1, WP_072754276.1, WP_072753739.1, WP_072753497.1, WP_072753498.1, WP_081830439.1, WP_083576519.1, WP_072753496.1, WP_027500753.1, WP_072751268.1